Organism: Sequoiadendron giganteum
Source: MapMan bin assignment (PLAZA 5.0)

Nucleobase cation transporter (1):
SEGI_35570

MapMan bin: Solute transport > carrier-mediated transport > APC superfamily > NCS-1 family
Identifier: 24.2.3.2
Parent bin: Solute transport > carrier-mediated transport > APC superfamily
Child terms with annotated genes: Solute transport > carrier-mediated transport > APC superfamily > NCS-1 family > nucleobase cation transporter (PLUTO) (1)
